Pyridoxal 5'-phosphate salvage in Rugamonas aquatica

Class: Cofactor metabolism. Proteins placed by automatic annotation (unreviewed entries).

Sub-pathway: pyridoxal 5'-phosphate from pyridoxine 5'-phosphate
Step 1 of 1: pyridoxal 5'-phosphate synthase (EC 1.4.3.5). Genes: pdxH (GEV02_27145, A0A6A7N9R4)
  pyridoxine 5'-phosphate + O2 = pyridoxal 5'-phosphate + H2O2 [RHEA:15149]
  pyridoxamine 5'-phosphate + O2 + H2O = pyridoxal 5'-phosphate + H2O2 + NH4(+) [RHEA:15817]
